Glycerolipid metabolism in Brettanomyces bruxellensis (part 4 of 4)
Subsystem of ecModel_batch_improved (Yeast-Species-GEMs, ec_Dekkera_bruxellensis_GEM), a genome-scale metabolic model of Brettanomyces bruxellensis. It holds 450 reactions and 21 genes.

reaction | equation | compartment | EC | gene rule | PMID
r_2347: PA phosphatase (1-16:1, 2-18:1), ER membrane | H2O + phosphatidate (1-16:1, 2-18:1) -> phosphate + diglyceride (1-16:1, 2-18:1) | endoplasmic reticulum membrane | 3.1.3.4 | A0A3F2Y8J8_DEKBR | -
r_2335No2: 1-acyl-sn-glycerol-3-phosphate acyltransferase (1-16:1, 2-18:1), ER membrane (No2) | 0.0037037 prot_A0A3F2Y3G0 [cytoplasm] + pmet_r_2335 [endoplasmic reticulum membrane] -> CoA [endoplasmic reticulum membrane] + phosphatidate (1-16:1, 2-18:1) [endoplasmic reticulum membrane] | several | - | A0A3F2Y3G0_DEKBR | -
r_2310: glycerol-3-phosphate acyltransferase (18:0), ER membrane | stearoyl-CoA + glycerol 3-phosphate -> CoA + 1-acyl-sn-glycerol 3-phosphate (18:0) | endoplasmic reticulum membrane | 2.3.1.15, 2.3.1.42 | A0A3F2XYC1_DEKBR or A0A3F2Y4Q2_DEKBR | -
r_2336: 1-acyl-sn-glycerol-3-phosphate acyltransferase (1-18:0, 2-16:1), ER membrane | palmitoleoyl-CoA(4-) + 1-acyl-sn-glycerol 3-phosphate (18:0) -> CoA + phosphatidate (1-18:0, 2-16:1) | endoplasmic reticulum membrane | 2.3.1.23, 2.3.1.51 | A0A3F2Y3G0_DEKBR | -
r_2348: PA phosphatase (1-18:0, 2-16:1), ER membrane | H2O + phosphatidate (1-18:0, 2-16:1) -> phosphate + diglyceride (1-18:0, 2-16:1) | endoplasmic reticulum membrane | 3.1.3.4 | A0A3F2Y8J8_DEKBR | -
arm_r_2337: 1-acyl-sn-glycerol-3-phosphate acyltransferase (1-18:0, 2-18:1), ER membrane (arm) | oleoyl-CoA + 1-acyl-sn-glycerol 3-phosphate (18:0) -> pmet_r_2337 | endoplasmic reticulum membrane | - | A0A3F2Y2U2_DEKBR or A0A3F2Y3G0_DEKBR | -
r_2337No1: 1-acyl-sn-glycerol-3-phosphate acyltransferase (1-18:0, 2-18:1), ER membrane (No1) | 0.0037037 prot_A0A3F2Y2U2 [cytoplasm] + pmet_r_2337 [endoplasmic reticulum membrane] -> CoA [endoplasmic reticulum membrane] + phosphatidate (1-18:0, 2-18:1) [endoplasmic reticulum membrane] | several | - | A0A3F2Y2U2_DEKBR | -
r_2349: PA phosphatase (1-18:0, 2-18:1), ER membrane | H2O + phosphatidate (1-18:0, 2-18:1) -> phosphate + diglyceride (1-18:0, 2-18:1) | endoplasmic reticulum membrane | 3.1.3.4 | A0A3F2Y8J8_DEKBR | -
r_2337No2: 1-acyl-sn-glycerol-3-phosphate acyltransferase (1-18:0, 2-18:1), ER membrane (No2) | 0.0037037 prot_A0A3F2Y3G0 [cytoplasm] + pmet_r_2337 [endoplasmic reticulum membrane] -> CoA [endoplasmic reticulum membrane] + phosphatidate (1-18:0, 2-18:1) [endoplasmic reticulum membrane] | several | - | A0A3F2Y3G0_DEKBR | -
r_2311: glycerol-3-phosphate acyltransferase (18:1), ER membrane | oleoyl-CoA + glycerol 3-phosphate -> CoA + 1-acyl-sn-glycerol 3-phosphate (18:1) | endoplasmic reticulum membrane | 2.3.1.15, 2.3.1.42 | A0A3F2XYC1_DEKBR or A0A3F2Y4Q2_DEKBR | -
r_2338: 1-acyl-sn-glycerol-3-phosphate acyltransferase (1-18:1, 2-16:1), ER membrane | palmitoleoyl-CoA(4-) + 1-acyl-sn-glycerol 3-phosphate (18:1) -> CoA + phosphatidate (1-18:1, 2-16:1) | endoplasmic reticulum membrane | 2.3.1.23, 2.3.1.51 | A0A3F2Y3G0_DEKBR | -
r_2350: PA phosphatase (1-18:1, 2-16:1), ER membrane | H2O + phosphatidate (1-18:1, 2-16:1) -> phosphate + diglyceride (1-18:1, 2-16:1) | endoplasmic reticulum membrane | 3.1.3.4 | A0A3F2Y8J8_DEKBR | -
arm_r_2339: 1-acyl-sn-glycerol-3-phosphate acyltransferase (1-18:1, 2-18:1), ER membrane (arm) | oleoyl-CoA + 1-acyl-sn-glycerol 3-phosphate (18:1) -> pmet_r_2339 | endoplasmic reticulum membrane | - | A0A3F2Y2U2_DEKBR or A0A3F2Y3G0_DEKBR | -
r_2339No1: 1-acyl-sn-glycerol-3-phosphate acyltransferase (1-18:1, 2-18:1), ER membrane (No1) | 0.0037037 prot_A0A3F2Y2U2 [cytoplasm] + pmet_r_2339 [endoplasmic reticulum membrane] -> CoA [endoplasmic reticulum membrane] + phosphatidate (1-18:1, 2-18:1) [endoplasmic reticulum membrane] | several | - | A0A3F2Y2U2_DEKBR | -
r_2351: PA phosphatase (1-18:1, 2-18:1), ER membrane | H2O + phosphatidate (1-18:1, 2-18:1) -> phosphate + diglyceride (1-18:1, 2-18:1) | endoplasmic reticulum membrane | 3.1.3.4 | A0A3F2Y8J8_DEKBR | -
r_2339No2: 1-acyl-sn-glycerol-3-phosphate acyltransferase (1-18:1, 2-18:1), ER membrane (No2) | 0.0037037 prot_A0A3F2Y3G0 [cytoplasm] + pmet_r_2339 [endoplasmic reticulum membrane] -> CoA [endoplasmic reticulum membrane] + phosphatidate (1-18:1, 2-18:1) [endoplasmic reticulum membrane] | several | - | A0A3F2Y3G0_DEKBR | -
r_2312: dihydroxyacetone phosphate acyltransferase (16:0), ER membrane | palmitoyl-CoA + dihydroxyacetone phosphate -> CoA + acylglycerone phosphate (16:0) | endoplasmic reticulum membrane | 2.3.1.15, 2.3.1.42 | A0A3F2XYC1_DEKBR or A0A3F2Y4Q2_DEKBR | -
r_2313: dihydroxyacetone phosphate acyltransferase (16:1), ER membrane | palmitoleoyl-CoA(4-) + dihydroxyacetone phosphate -> CoA + acylglycerone phosphate (16:1) | endoplasmic reticulum membrane | 2.3.1.15, 2.3.1.42 | A0A3F2XYC1_DEKBR or A0A3F2Y4Q2_DEKBR | -
r_2314: dihydroxyacetone phosphate acyltransferase (18:0), ER membrane | stearoyl-CoA + dihydroxyacetone phosphate -> CoA + acylglycerone phosphate (18:0) | endoplasmic reticulum membrane | 2.3.1.15, 2.3.1.42 | A0A3F2XYC1_DEKBR or A0A3F2Y4Q2_DEKBR | -
r_2315: dihydroxyacetone phosphate acyltransferase (18:1), ER membrane | oleoyl-CoA + dihydroxyacetone phosphate -> CoA + acylglycerone phosphate (18:1) | endoplasmic reticulum membrane | 2.3.1.15, 2.3.1.42 | A0A3F2XYC1_DEKBR or A0A3F2Y4Q2_DEKBR | -
r_2316: glycerol-3-phosphate acyltransferase (16:0), lipid particle | glycerol 3-phosphate + palmitoyl-CoA -> CoA + 1-acyl-sn-glycerol 3-phosphate (16:0) | lipid particle | 2.3.1.15, 2.3.1.42 | A0A3F2XYC1_DEKBR or A0A3F2Y4Q2_DEKBR | -
r_2340No1: 1-acyl-sn-glycerol-3-phosphate acyltransferase (1-16:0, 2-18:1), lipid particle (No1) | oleoyl-CoA [lipid particle] + 1-acyl-sn-glycerol 3-phosphate (16:0) [lipid particle] + 0.0037037 prot_A0A3F2Y2U2 [cytoplasm] -> CoA [lipid particle] + phosphatidate (1-16:0, 2-18:1) [lipid particle] | several | - | A0A3F2Y2U2_DEKBR | -
r_2317: glycerol-3-phosphate acyltransferase (16:1), lipid particle | glycerol 3-phosphate + palmitoleoyl-CoA(4-) -> CoA + 1-acyl-sn-glycerol 3-phosphate (16:1) | lipid particle | 2.3.1.15, 2.3.1.42 | A0A3F2XYC1_DEKBR or A0A3F2Y4Q2_DEKBR | -
r_2341No1: 1-acyl-sn-glycerol-3-phosphate acyltransferase (1-16:1, 2-18:1), lipid particle (No1) | oleoyl-CoA [lipid particle] + 1-acyl-sn-glycerol 3-phosphate (16:1) [lipid particle] + 0.0037037 prot_A0A3F2Y2U2 [cytoplasm] -> CoA [lipid particle] + phosphatidate (1-16:1, 2-18:1) [lipid particle] | several | - | A0A3F2Y2U2_DEKBR | -
r_2318: glycerol-3-phosphate acyltransferase (18:0), lipid particle | glycerol 3-phosphate + stearoyl-CoA -> CoA + 1-acyl-sn-glycerol 3-phosphate (18:0) | lipid particle | 2.3.1.15, 2.3.1.42 | A0A3F2XYC1_DEKBR or A0A3F2Y4Q2_DEKBR | -
r_2342No1: 1-acyl-sn-glycerol-3-phosphate acyltransferase (1-18:0, 2-18:1), lipid particle (No1) | oleoyl-CoA [lipid particle] + 1-acyl-sn-glycerol 3-phosphate (18:0) [lipid particle] + 0.0037037 prot_A0A3F2Y2U2 [cytoplasm] -> CoA [lipid particle] + phosphatidate (1-18:0, 2-18:1) [lipid particle] | several | - | A0A3F2Y2U2_DEKBR | -
r_2319: glycerol-3-phosphate acyltransferase (18:1), lipid particle | glycerol 3-phosphate + oleoyl-CoA -> CoA + 1-acyl-sn-glycerol 3-phosphate (18:1) | lipid particle | 2.3.1.15, 2.3.1.42 | A0A3F2XYC1_DEKBR or A0A3F2Y4Q2_DEKBR | -
r_2343No1: 1-acyl-sn-glycerol-3-phosphate acyltransferase (1-18:1, 2-18:1), lipid particle (No1) | oleoyl-CoA [lipid particle] + 1-acyl-sn-glycerol 3-phosphate (18:1) [lipid particle] + 0.0037037 prot_A0A3F2Y2U2 [cytoplasm] -> CoA [lipid particle] + phosphatidate (1-18:1, 2-18:1) [lipid particle] | several | - | A0A3F2Y2U2_DEKBR | -
r_2320: dihydroxyacetone phosphate acyltransferase (16:0), lipid particle | dihydroxyacetone phosphate + palmitoyl-CoA -> CoA + acylglycerone phosphate (16:0) | lipid particle | 2.3.1.15, 2.3.1.42 | A0A3F2XYC1_DEKBR or A0A3F2Y4Q2_DEKBR | -
r_2321: dihydroxyacetone phosphate acyltransferase (16:1), lipid particle | dihydroxyacetone phosphate + palmitoleoyl-CoA(4-) -> CoA + acylglycerone phosphate (16:1) | lipid particle | 2.3.1.15, 2.3.1.42 | A0A3F2XYC1_DEKBR or A0A3F2Y4Q2_DEKBR | -
r_2322: dihydroxyacetone phosphate acyltransferase (18:0), lipid particle | dihydroxyacetone phosphate + stearoyl-CoA -> CoA + acylglycerone phosphate (18:0) | lipid particle | 2.3.1.15, 2.3.1.42 | A0A3F2XYC1_DEKBR or A0A3F2Y4Q2_DEKBR | -
r_2323: dihydroxyacetone phosphate acyltransferase (18:1), lipid particle | dihydroxyacetone phosphate + oleoyl-CoA -> CoA + acylglycerone phosphate (18:1) | lipid particle | 2.3.1.15, 2.3.1.42 | A0A3F2XYC1_DEKBR or A0A3F2Y4Q2_DEKBR | -
r_3224: DGPP phosphatase (1-16:0, 2-16:1), vacuolar membrane | H2O + 1,2-diacylglycerol 3-diphosphate (1-16:0, 2-16:1) -> phosphatidate (1-16:0, 2-16:1) + phosphate + H+ | vacuolar membrane | 3.1.3.4, 3.1.3.81 | A0A3F2YA23_DEKBR | -
r_2352: PA phosphatase (1-16:0, 2-16:1), vacuolar membrane | phosphatidate (1-16:0, 2-16:1) + H2O -> phosphate + diglyceride (1-16:0, 2-16:1) | vacuolar membrane | 3.1.3.4, 3.1.3.81 | A0A3F2YA23_DEKBR | -
r_3225: DGPP phosphatase (1-16:1, 2-16:1), vacuolar membrane | H2O + 1,2-diacylglycerol 3-diphosphate (1-16:1, 2-16:1) -> phosphate + phosphatidate (1-16:1, 2-16:1) + H+ | vacuolar membrane | 3.1.3.4, 3.1.3.81 | A0A3F2YA23_DEKBR | -
r_2354: PA phosphatase (1-16:1, 2-16:1), vacuolar membrane | H2O + phosphatidate (1-16:1, 2-16:1) -> phosphate + diglyceride (1-16:1, 2-16:1) | vacuolar membrane | 3.1.3.4, 3.1.3.81 | A0A3F2YA23_DEKBR | -
r_3226: DGPP phosphatase (1-18:0, 2-16:1), vacuolar membrane | H2O + 1,2-diacylglycerol 3-diphosphate (1-18:0, 2-16:1) -> phosphate + phosphatidate (1-18:0, 2-16:1) + H+ | vacuolar membrane | 3.1.3.4, 3.1.3.81 | A0A3F2YA23_DEKBR | -
r_2356: PA phosphatase (1-18:0, 2-16:1), vacuolar membrane | H2O + phosphatidate (1-18:0, 2-16:1) -> phosphate + diglyceride (1-18:0, 2-16:1) | vacuolar membrane | 3.1.3.4, 3.1.3.81 | A0A3F2YA23_DEKBR | -
r_3227: DGPP phosphatase (1-18:1, 2-16:1), vacuolar membrane | H2O + 1,2-diacylglycerol 3-diphosphate (1-18:1, 2-16:1) -> phosphate + phosphatidate (1-18:1, 2-16:1) + H+ | vacuolar membrane | 3.1.3.4, 3.1.3.81 | A0A3F2YA23_DEKBR | -
r_2358: PA phosphatase (1-18:1, 2-16:1), vacuolar membrane | H2O + phosphatidate (1-18:1, 2-16:1) -> phosphate + diglyceride (1-18:1, 2-16:1) | vacuolar membrane | 3.1.3.4, 3.1.3.81 | A0A3F2YA23_DEKBR | -
r_3228: DGPP phosphatase (1-16:0, 2-18:1), vacuolar membrane | H2O + 1,2-diacylglycerol 3-diphosphate (1-16:0, 2-18:1) -> phosphate + phosphatidate (1-16:0, 2-18:1) + H+ | vacuolar membrane | 3.1.3.4, 3.1.3.81 | A0A3F2YA23_DEKBR | -
r_2353: PA phosphatase (1-16:0, 2-18:1), vacuolar membrane | H2O + phosphatidate (1-16:0, 2-18:1) -> phosphate + diglyceride (1-16:0, 2-18:1) | vacuolar membrane | 3.1.3.4, 3.1.3.81 | A0A3F2YA23_DEKBR | -
r_3229: DGPP phosphatase (1-16:1, 2-18:1), vacuolar membrane | H2O + 1,2-diacylglycerol 3-diphosphate (1-16:1, 2-18:1) -> phosphate + phosphatidate (1-16:1, 2-18:1) + H+ | vacuolar membrane | 3.1.3.4, 3.1.3.81 | A0A3F2YA23_DEKBR | -
r_2355: PA phosphatase (1-16:1, 2-18:1), vacuolar membrane | H2O + phosphatidate (1-16:1, 2-18:1) -> phosphate + diglyceride (1-16:1, 2-18:1) | vacuolar membrane | 3.1.3.4, 3.1.3.81 | A0A3F2YA23_DEKBR | -
r_3230: DGPP phosphatase (1-18:0, 2-18:1), vacuolar membrane | H2O + 1,2-diacylglycerol 3-diphosphate (1-18:0, 2-18:1) -> phosphate + phosphatidate (1-18:0, 2-18:1) + H+ | vacuolar membrane | 3.1.3.4, 3.1.3.81 | A0A3F2YA23_DEKBR | -
r_2357: PA phosphatase (1-18:0, 2-18:1), vacuolar membrane | H2O + phosphatidate (1-18:0, 2-18:1) -> phosphate + diglyceride (1-18:0, 2-18:1) | vacuolar membrane | 3.1.3.4, 3.1.3.81 | A0A3F2YA23_DEKBR | -
r_3231: DGPP phosphatase (1-18:1, 2-18:1), vacuolar membrane | H2O + 1,2-diacylglycerol 3-diphosphate (1-18:1, 2-18:1) -> phosphate + phosphatidate (1-18:1, 2-18:1) + H+ | vacuolar membrane | 3.1.3.4, 3.1.3.81 | A0A3F2YA23_DEKBR | -
r_2359: PA phosphatase (1-18:1, 2-18:1), vacuolar membrane | H2O + phosphatidate (1-18:1, 2-18:1) -> phosphate + diglyceride (1-18:1, 2-18:1) | vacuolar membrane | 3.1.3.4, 3.1.3.81 | A0A3F2YA23_DEKBR | -
r_3244: lysoPA phosphatase (16:0), vacuolar membrane | H2O + 1-acyl-sn-glycerol 3-phosphate (16:0) -> phosphate + 1-monoglyceride (16:0) | vacuolar membrane | 3.1.3.4, 3.1.3.81 | A0A3F2YA23_DEKBR | -
r_3245: lysoPA phosphatase (16:1), vacuolar membrane | H2O + 1-acyl-sn-glycerol 3-phosphate (16:1) -> phosphate + 1-monoglyceride (16:1) | vacuolar membrane | 3.1.3.4, 3.1.3.81 | A0A3F2YA23_DEKBR | -
r_3246: lysoPA phosphatase (18:0), vacuolar membrane | H2O + 1-acyl-sn-glycerol 3-phosphate (18:0) -> phosphate + 1-monoglyceride (18:0) | vacuolar membrane | 3.1.3.4, 3.1.3.81 | A0A3F2YA23_DEKBR | -
r_3247: lysoPA phosphatase (18:1), vacuolar membrane | H2O + 1-acyl-sn-glycerol 3-phosphate (18:1) -> phosphate + 1-monoglyceride (18:1) | vacuolar membrane | 3.1.3.4, 3.1.3.81 | A0A3F2YA23_DEKBR | -
r_3304: DAG lipase (1-16:0, 2-18:1), mitochondrion | H2O + diglyceride (1-16:0, 2-18:1) -> H+ + 1-monoglyceride (16:0) + oleate | mitochondrion | 3.1.1.3 | A0A3F2Y8X1_DEKBR | -
r_3305: DAG lipase (1-16:1, 2-18:1), mitochondrion | H2O + diglyceride (1-16:1, 2-18:1) -> H+ + oleate + 1-monoglyceride (16:1) | mitochondrion | 3.1.1.3 | A0A3F2Y8X1_DEKBR | -
r_3306: DAG lipase (1-18:0, 2-18:1), mitochondrion | H2O + diglyceride (1-18:0, 2-18:1) -> H+ + oleate + 1-monoglyceride (18:0) | mitochondrion | 3.1.1.3 | A0A3F2Y8X1_DEKBR | -
r_3307: DAG lipase (1-18:1, 2-18:1), mitochondrion | H2O + diglyceride (1-18:1, 2-18:1) -> H+ + oleate + 1-monoglyceride (18:1) | mitochondrion | 3.1.1.3 | A0A3F2Y8X1_DEKBR | -
r_3312: lysoPE (1-16:0) oleoyl-CoA acyltransferase, lipid particle | oleoyl-CoA + 1-acylglycerophosphoethanolamine (16:0) -> CoA + phosphatidylethanolamine (1-16:0, 2-18:1) | lipid particle | 3.1.1.3 | A0A3F2Y911_DEKBR | -
r_3313: lysoPE (1-16:1) oleoyl-CoA acyltransferase, lipid particle | oleoyl-CoA + 1-acylglycerophosphoethanolamine (16:1) -> CoA + phosphatidylethanolamine (1-16:1, 2-18:1) | lipid particle | 3.1.1.3 | A0A3F2Y911_DEKBR | -
r_3314: lysoPE (1-18:0) oleoyl-CoA acyltransferase, lipid particle | oleoyl-CoA + 1-acylglycerophosphoethanolamine (18:0) -> CoA + phosphatidylethanolamine (1-18:0, 2-18:1) | lipid particle | 3.1.1.3 | A0A3F2Y911_DEKBR | -
r_3315: lysoPE (1-18:1) oleoyl-CoA acyltransferase, lipid particle | oleoyl-CoA + 1-acylglycerophosphoethanolamine (18:1) -> CoA + phosphatidylethanolamine (1-18:1, 2-18:1) | lipid particle | 3.1.1.3 | A0A3F2Y911_DEKBR | -
r_2400: diacylglycerol acyltransferase (1-16:0, 2-16:1, 3-16:0), lipid particle | palmitoyl-CoA + diglyceride (1-16:0, 2-16:1) -> CoA + triglyceride (1-16:0, 2-16:1, 3-16:0) | lipid particle | 2.3.1.20, 2.3.1.22 | Dekkera_bruxellensis@Seq_2754 | -
r_3264: TAG lipase (1-16:0, 2-16:1, 3-16:0), lipid particle | triglyceride (1-16:0, 2-16:1, 3-16:0) + H2O -> H+ + palmitate + diglyceride (1-16:0, 2-16:1) | lipid particle | 3.1.1.-, 3.1.1.3 | A0A3F2Y7W8_DEKBR or A0A3F2Y911_DEKBR | -
r_2408: diacylglycerol acyltransferase (1-16:0, 2-16:1, 3-16:1), lipid particle | palmitoleoyl-CoA(4-) + diglyceride (1-16:0, 2-16:1) -> CoA + triglyceride (1-16:0, 2-16:1, 3-16:1) | lipid particle | 2.3.1.20, 2.3.1.22 | Dekkera_bruxellensis@Seq_2754 | -
r_3265: TAG lipase (1-16:0, 2-16:1, 3-16:1), lipid particle | triglyceride (1-16:0, 2-16:1, 3-16:1) + H2O -> H+ + palmitoleate + diglyceride (1-16:0, 2-16:1) | lipid particle | 3.1.1.-, 3.1.1.3 | A0A3F2Y7W8_DEKBR or A0A3F2Y911_DEKBR | -
r_2416: diacylglycerol acyltransferase (1-16:0, 2-16:1, 3-18:0), lipid particle | stearoyl-CoA + diglyceride (1-16:0, 2-16:1) -> CoA + triglyceride (1-16:0, 2-16:1, 3-18:0) | lipid particle | 2.3.1.20, 2.3.1.22 | Dekkera_bruxellensis@Seq_2754 | -
r_3266: TAG lipase (1-16:0, 2-16:1, 3-18:0), lipid particle | triglyceride (1-16:0, 2-16:1, 3-18:0) + H2O -> H+ + stearate + diglyceride (1-16:0, 2-16:1) | lipid particle | 3.1.1.-, 3.1.1.3 | A0A3F2Y7W8_DEKBR or A0A3F2Y911_DEKBR | -
r_2424: diacylglycerol acyltransferase (1-16:0, 2-16:1, 3-18:1), lipid particle | oleoyl-CoA + diglyceride (1-16:0, 2-16:1) -> CoA + triglyceride (1-16:0, 2-16:1, 3-18:1) | lipid particle | 2.3.1.20, 2.3.1.22 | Dekkera_bruxellensis@Seq_2754 | -
r_3267: TAG lipase (1-16:0, 2-16:1, 3-18:1), lipid particle | triglyceride (1-16:0, 2-16:1, 3-18:1) + H2O -> H+ + oleate + diglyceride (1-16:0, 2-16:1) | lipid particle | 3.1.1.-, 3.1.1.3 | A0A3F2Y7W8_DEKBR or A0A3F2Y911_DEKBR | -
r_3296: DAG lipase (1-16:0, 2-16:1), lipid particle | diglyceride (1-16:0, 2-16:1) + H2O -> H+ + palmitoleate + 1-monoglyceride (16:0) | lipid particle | 3.1.1.3 | A0A3F2Y911_DEKBR | -
r_3308: MAG lipase (1-16:0), lipid particle | H2O + 1-monoglyceride (16:0) -> H+ + palmitate + glycerol | lipid particle | 3.1.1.23 | A0A3F2Y4L5_DEKBR | -
r_2401: diacylglycerol acyltransferase (1-16:0, 2-18:1, 3-16:0), lipid particle | palmitoyl-CoA + diglyceride (1-16:0, 2-18:1) -> CoA + triglyceride (1-16:0, 2-18:1, 3-16:0) | lipid particle | 2.3.1.20, 2.3.1.22 | Dekkera_bruxellensis@Seq_2754 | -
r_3280: TAG lipase (1-16:0, 2-18:1, 3-16:0), lipid particle | triglyceride (1-16:0, 2-18:1, 3-16:0) + H2O -> H+ + palmitate + diglyceride (1-16:0, 2-18:1) | lipid particle | 3.1.1.-, 3.1.1.3 | A0A3F2Y7W8_DEKBR or A0A3F2Y911_DEKBR | -
r_2409: diacylglycerol acyltransferase (1-16:0, 2-18:1, 3-16:1), lipid particle | palmitoleoyl-CoA(4-) + diglyceride (1-16:0, 2-18:1) -> CoA + triglyceride (1-16:0, 2-18:1, 3-16:1) | lipid particle | 2.3.1.20, 2.3.1.22 | Dekkera_bruxellensis@Seq_2754 | -
r_3281: TAG lipase (1-16:0, 2-18:1, 3-16:1), lipid particle | triglyceride (1-16:0, 2-18:1, 3-16:1) + H2O -> H+ + palmitoleate + diglyceride (1-16:0, 2-18:1) | lipid particle | 3.1.1.-, 3.1.1.3 | A0A3F2Y7W8_DEKBR or A0A3F2Y911_DEKBR | -
r_2417: diacylglycerol acyltransferase (1-16:0, 2-18:1, 3-18:0), lipid particle | stearoyl-CoA + diglyceride (1-16:0, 2-18:1) -> CoA + triglyceride (1-16:0, 2-18:1, 3-18:0) | lipid particle | 2.3.1.20, 2.3.1.22 | Dekkera_bruxellensis@Seq_2754 | -
r_3282: TAG lipase (1-16:0, 2-18:1, 3-18:0), lipid particle | triglyceride (1-16:0, 2-18:1, 3-18:0) + H2O -> H+ + stearate + diglyceride (1-16:0, 2-18:1) | lipid particle | 3.1.1.-, 3.1.1.3 | A0A3F2Y7W8_DEKBR or A0A3F2Y911_DEKBR | -
r_2425: diacylglycerol acyltransferase (1-16:0, 2-18:1, 3-18:1), lipid particle | oleoyl-CoA + diglyceride (1-16:0, 2-18:1) -> CoA + triglyceride (1-16:0, 2-18:1, 3-18:1) | lipid particle | 2.3.1.20, 2.3.1.22 | Dekkera_bruxellensis@Seq_2754 | -
r_3283: TAG lipase (1-16:0, 2-18:1, 3-18:1), lipid particle | triglyceride (1-16:0, 2-18:1, 3-18:1) + H2O -> H+ + oleate + diglyceride (1-16:0, 2-18:1) | lipid particle | 3.1.1.-, 3.1.1.3 | A0A3F2Y7W8_DEKBR or A0A3F2Y911_DEKBR | -
r_3300: DAG lipase (1-16:0, 2-18:1), lipid particle | diglyceride (1-16:0, 2-18:1) + H2O -> H+ + oleate + 1-monoglyceride (16:0) | lipid particle | 3.1.1.3 | A0A3F2Y911_DEKBR | -
r_2402: diacylglycerol acyltransferase (1-16:1, 2-16:1, 3-16:0), lipid particle | palmitoyl-CoA + diglyceride (1-16:1, 2-16:1) -> CoA + triglyceride (1-16:1, 2-16:1, 3-16:0) | lipid particle | 2.3.1.20, 2.3.1.22 | Dekkera_bruxellensis@Seq_2754 | -
r_3268: TAG lipase (1-16:1, 2-16:1, 3-16:0), lipid particle | triglyceride (1-16:1, 2-16:1, 3-16:0) + H2O -> H+ + palmitate + diglyceride (1-16:1, 2-16:1) | lipid particle | 3.1.1.-, 3.1.1.3 | A0A3F2Y7W8_DEKBR or A0A3F2Y911_DEKBR | -
r_2410: diacylglycerol acyltransferase (1-16:1, 2-16:1, 3-16:1), lipid particle | palmitoleoyl-CoA(4-) + diglyceride (1-16:1, 2-16:1) -> CoA + triglyceride (1-16:1, 2-16:1, 3-16:1) | lipid particle | 2.3.1.20, 2.3.1.22 | Dekkera_bruxellensis@Seq_2754 | -
r_3269: TAG lipase (1-16:1, 2-16:1, 3-16:1), lipid particle | triglyceride (1-16:1, 2-16:1, 3-16:1) + H2O -> H+ + palmitoleate + diglyceride (1-16:1, 2-16:1) | lipid particle | 3.1.1.-, 3.1.1.3 | A0A3F2Y7W8_DEKBR or A0A3F2Y911_DEKBR | -
r_2418: diacylglycerol acyltransferase (1-16:1, 2-16:1, 3-18:0), lipid particle | stearoyl-CoA + diglyceride (1-16:1, 2-16:1) -> CoA + triglyceride (1-16:1, 2-16:1, 3-18:0) | lipid particle | 2.3.1.20, 2.3.1.22 | Dekkera_bruxellensis@Seq_2754 | -
r_3270: TAG lipase (1-16:1, 2-16:1, 3-18:0), lipid particle | triglyceride (1-16:1, 2-16:1, 3-18:0) + H2O -> H+ + stearate + diglyceride (1-16:1, 2-16:1) | lipid particle | 3.1.1.-, 3.1.1.3 | A0A3F2Y7W8_DEKBR or A0A3F2Y911_DEKBR | -
r_2426: diacylglycerol acyltransferase (1-16:1, 2-16:1, 3-18:1), lipid particle | oleoyl-CoA + diglyceride (1-16:1, 2-16:1) -> CoA + triglyceride (1-16:1, 2-16:1, 3-18:1) | lipid particle | 2.3.1.20, 2.3.1.22 | Dekkera_bruxellensis@Seq_2754 | -
r_3271: TAG lipase (1-16:1, 2-16:1, 3-18:1), lipid particle | triglyceride (1-16:1, 2-16:1, 3-18:1) + H2O -> H+ + oleate + diglyceride (1-16:1, 2-16:1) | lipid particle | 3.1.1.-, 3.1.1.3 | A0A3F2Y7W8_DEKBR or A0A3F2Y911_DEKBR | -
r_3297: DAG lipase (1-16:1, 2-16:1), lipid particle | diglyceride (1-16:1, 2-16:1) + H2O -> H+ + palmitoleate + 1-monoglyceride (16:1) | lipid particle | 3.1.1.3 | A0A3F2Y911_DEKBR | -
r_3309: MAG lipase (1-16:1), lipid particle | H2O + 1-monoglyceride (16:1) -> H+ + palmitoleate + glycerol | lipid particle | 3.1.1.23 | A0A3F2Y4L5_DEKBR | -
r_2403: diacylglycerol acyltransferase (1-16:1, 2-18:1, 3-16:0), lipid particle | palmitoyl-CoA + diglyceride (1-16:1, 2-18:1) -> CoA + triglyceride (1-16:1, 2-18:1, 3-16:0) | lipid particle | 2.3.1.20, 2.3.1.22 | Dekkera_bruxellensis@Seq_2754 | -
r_3284: TAG lipase (1-16:1, 2-18:1, 3-16:0), lipid particle | triglyceride (1-16:1, 2-18:1, 3-16:0) + H2O -> H+ + palmitate + diglyceride (1-16:1, 2-18:1) | lipid particle | 3.1.1.-, 3.1.1.3 | A0A3F2Y7W8_DEKBR or A0A3F2Y911_DEKBR | -
r_2411: diacylglycerol acyltransferase (1-16:1, 2-18:1, 3-16:1), lipid particle | palmitoleoyl-CoA(4-) + diglyceride (1-16:1, 2-18:1) -> CoA + triglyceride (1-16:1, 2-18:1, 3-16:1) | lipid particle | 2.3.1.20, 2.3.1.22 | Dekkera_bruxellensis@Seq_2754 | -
r_3285: TAG lipase (1-16:1, 2-18:1, 3-16:1), lipid particle | triglyceride (1-16:1, 2-18:1, 3-16:1) + H2O -> H+ + palmitoleate + diglyceride (1-16:1, 2-18:1) | lipid particle | 3.1.1.-, 3.1.1.3 | A0A3F2Y7W8_DEKBR or A0A3F2Y911_DEKBR | -
r_2419: diacylglycerol acyltransferase (1-16:1, 2-18:1, 3-18:0), lipid particle | stearoyl-CoA + diglyceride (1-16:1, 2-18:1) -> CoA + triglyceride (1-16:1, 2-18:1, 3-18:0) | lipid particle | 2.3.1.20, 2.3.1.22 | Dekkera_bruxellensis@Seq_2754 | -
r_3286: TAG lipase (1-16:1, 2-18:1, 3-18:0), lipid particle | triglyceride (1-16:1, 2-18:1, 3-18:0) + H2O -> H+ + stearate + diglyceride (1-16:1, 2-18:1) | lipid particle | 3.1.1.-, 3.1.1.3 | A0A3F2Y7W8_DEKBR or A0A3F2Y911_DEKBR | -
r_2427: diacylglycerol acyltransferase (1-16:1, 2-18:1, 3-18:1), lipid particle | oleoyl-CoA + diglyceride (1-16:1, 2-18:1) -> CoA + triglyceride (1-16:1, 2-18:1, 3-18:1) | lipid particle | 2.3.1.20, 2.3.1.22 | Dekkera_bruxellensis@Seq_2754 | -
r_3287: TAG lipase (1-16:1, 2-18:1, 3-18:1), lipid particle | triglyceride (1-16:1, 2-18:1, 3-18:1) + H2O -> H+ + oleate + diglyceride (1-16:1, 2-18:1) | lipid particle | 3.1.1.-, 3.1.1.3 | A0A3F2Y7W8_DEKBR or A0A3F2Y911_DEKBR | -
r_3301: DAG lipase (1-16:1, 2-18:1), lipid particle | diglyceride (1-16:1, 2-18:1) + H2O -> H+ + oleate + 1-monoglyceride (16:1) | lipid particle | 3.1.1.3 | A0A3F2Y911_DEKBR | -
r_2404: diacylglycerol acyltransferase (1-18:0, 2-16:1, 3-16:0), lipid particle | palmitoyl-CoA + diglyceride (1-18:0, 2-16:1) -> CoA + triglyceride (1-18:0, 2-16:1, 3-16:0) | lipid particle | 2.3.1.20, 2.3.1.22 | Dekkera_bruxellensis@Seq_2754 | -
r_3272: TAG lipase (1-18:0, 2-16:1, 3-16:0), lipid particle | triglyceride (1-18:0, 2-16:1, 3-16:0) + H2O -> H+ + palmitate + diglyceride (1-18:0, 2-16:1) | lipid particle | 3.1.1.-, 3.1.1.3 | A0A3F2Y7W8_DEKBR or A0A3F2Y911_DEKBR | -
r_2412: diacylglycerol acyltransferase (1-18:0, 2-16:1, 3-16:1), lipid particle | palmitoleoyl-CoA(4-) + diglyceride (1-18:0, 2-16:1) -> CoA + triglyceride (1-18:0, 2-16:1, 3-16:1) | lipid particle | 2.3.1.20, 2.3.1.22 | Dekkera_bruxellensis@Seq_2754 | -
r_3273: TAG lipase (1-18:0, 2-16:1, 3-16:1), lipid particle | triglyceride (1-18:0, 2-16:1, 3-16:1) + H2O -> H+ + palmitoleate + diglyceride (1-18:0, 2-16:1) | lipid particle | 3.1.1.-, 3.1.1.3 | A0A3F2Y7W8_DEKBR or A0A3F2Y911_DEKBR | -
r_2420: diacylglycerol acyltransferase (1-18:0, 2-16:1, 3-18:0), lipid particle | stearoyl-CoA + diglyceride (1-18:0, 2-16:1) -> CoA + triglyceride (1-18:0, 2-16:1, 3-18:0) | lipid particle | 2.3.1.20, 2.3.1.22 | Dekkera_bruxellensis@Seq_2754 | -
r_3274: TAG lipase (1-18:0, 2-16:1, 3-18:0), lipid particle | triglyceride (1-18:0, 2-16:1, 3-18:0) + H2O -> H+ + stearate + diglyceride (1-18:0, 2-16:1) | lipid particle | 3.1.1.-, 3.1.1.3 | A0A3F2Y7W8_DEKBR or A0A3F2Y911_DEKBR | -
r_2428: diacylglycerol acyltransferase (1-18:0, 2-16:1, 3-18:1), lipid particle | oleoyl-CoA + diglyceride (1-18:0, 2-16:1) -> CoA + triglyceride (1-18:0, 2-16:1, 3-18:1) | lipid particle | 2.3.1.20, 2.3.1.22 | Dekkera_bruxellensis@Seq_2754 | -
r_3275: TAG lipase (1-18:0, 2-16:1, 3-18:1), lipid particle | triglyceride (1-18:0, 2-16:1, 3-18:1) + H2O -> H+ + oleate + diglyceride (1-18:0, 2-16:1) | lipid particle | 3.1.1.-, 3.1.1.3 | A0A3F2Y7W8_DEKBR or A0A3F2Y911_DEKBR | -
r_3298: DAG lipase (1-18:0, 2-16:1), lipid particle | diglyceride (1-18:0, 2-16:1) + H2O -> H+ + palmitoleate + 1-monoglyceride (18:0) | lipid particle | 3.1.1.3 | A0A3F2Y911_DEKBR | -
r_3310: MAG lipase (1-18:0), lipid particle | H2O + 1-monoglyceride (18:0) -> H+ + stearate + glycerol | lipid particle | 3.1.1.23 | A0A3F2Y4L5_DEKBR | -
r_2405: diacylglycerol acyltransferase (1-18:0, 2-18:1, 3-16:0), lipid particle | palmitoyl-CoA + diglyceride (1-18:0, 2-18:1) -> CoA + triglyceride (1-18:0, 2-18:1, 3-16:0) | lipid particle | 2.3.1.20, 2.3.1.22 | Dekkera_bruxellensis@Seq_2754 | -
r_3288: TAG lipase (1-18:0, 2-18:1, 3-16:0), lipid particle | triglyceride (1-18:0, 2-18:1, 3-16:0) + H2O -> H+ + palmitate + diglyceride (1-18:0, 2-18:1) | lipid particle | 3.1.1.-, 3.1.1.3 | A0A3F2Y7W8_DEKBR or A0A3F2Y911_DEKBR | -
r_2413: diacylglycerol acyltransferase (1-18:0, 2-18:1, 3-16:1), lipid particle | palmitoleoyl-CoA(4-) + diglyceride (1-18:0, 2-18:1) -> CoA + triglyceride (1-18:0, 2-18:1, 3-16:1) | lipid particle | 2.3.1.20, 2.3.1.22 | Dekkera_bruxellensis@Seq_2754 | -
r_3289: TAG lipase (1-18:0, 2-18:1, 3-16:1), lipid particle | triglyceride (1-18:0, 2-18:1, 3-16:1) + H2O -> H+ + palmitoleate + diglyceride (1-18:0, 2-18:1) | lipid particle | 3.1.1.-, 3.1.1.3 | A0A3F2Y7W8_DEKBR or A0A3F2Y911_DEKBR | -
r_2421: diacylglycerol acyltransferase (1-18:0, 2-18:1, 3-18:0), lipid particle | stearoyl-CoA + diglyceride (1-18:0, 2-18:1) -> CoA + triglyceride (1-18:0, 2-18:1, 3-18:0) | lipid particle | 2.3.1.20, 2.3.1.22 | Dekkera_bruxellensis@Seq_2754 | -
r_3290: TAG lipase (1-18:0, 2-18:1, 3-18:0), lipid particle | triglyceride (1-18:0, 2-18:1, 3-18:0) + H2O -> H+ + stearate + diglyceride (1-18:0, 2-18:1) | lipid particle | 3.1.1.-, 3.1.1.3 | A0A3F2Y7W8_DEKBR or A0A3F2Y911_DEKBR | -
r_2429: diacylglycerol acyltransferase (1-18:0, 2-18:1, 3-18:1), lipid particle | oleoyl-CoA + diglyceride (1-18:0, 2-18:1) -> CoA + triglyceride (1-18:0, 2-18:1, 3-18:1) | lipid particle | 2.3.1.20, 2.3.1.22 | Dekkera_bruxellensis@Seq_2754 | -
r_3291: TAG lipase (1-18:0, 2-18:1, 3-18:1), lipid particle | triglyceride (1-18:0, 2-18:1, 3-18:1) + H2O -> H+ + oleate + diglyceride (1-18:0, 2-18:1) | lipid particle | 3.1.1.-, 3.1.1.3 | A0A3F2Y7W8_DEKBR or A0A3F2Y911_DEKBR | -
r_3302: DAG lipase (1-18:0, 2-18:1), lipid particle | diglyceride (1-18:0, 2-18:1) + H2O -> H+ + oleate + 1-monoglyceride (18:0) | lipid particle | 3.1.1.3 | A0A3F2Y911_DEKBR | -
r_2406: diacylglycerol acyltransferase (1-18:1, 2-16:1, 3-16:0), lipid particle | palmitoyl-CoA + diglyceride (1-18:1, 2-16:1) -> CoA + triglyceride (1-18:1, 2-16:1, 3-16:0) | lipid particle | 2.3.1.20, 2.3.1.22 | Dekkera_bruxellensis@Seq_2754 | -
r_3276: TAG lipase (1-18:1, 2-16:1, 3-16:0), lipid particle | triglyceride (1-18:1, 2-16:1, 3-16:0) + H2O -> H+ + palmitate + diglyceride (1-18:1, 2-16:1) | lipid particle | 3.1.1.-, 3.1.1.3 | A0A3F2Y7W8_DEKBR or A0A3F2Y911_DEKBR | -
r_2414: diacylglycerol acyltransferase (1-18:1, 2-16:1, 3-16:1), lipid particle | palmitoleoyl-CoA(4-) + diglyceride (1-18:1, 2-16:1) -> CoA + triglyceride (1-18:1, 2-16:1, 3-16:1) | lipid particle | 2.3.1.20, 2.3.1.22 | Dekkera_bruxellensis@Seq_2754 | -
r_3277: TAG lipase (1-18:1, 2-16:1, 3-16:1), lipid particle | triglyceride (1-18:1, 2-16:1, 3-16:1) + H2O -> H+ + palmitoleate + diglyceride (1-18:1, 2-16:1) | lipid particle | 3.1.1.-, 3.1.1.3 | A0A3F2Y7W8_DEKBR or A0A3F2Y911_DEKBR | -
r_2422: diacylglycerol acyltransferase (1-18:1, 2-16:1, 3-18:0), lipid particle | stearoyl-CoA + diglyceride (1-18:1, 2-16:1) -> CoA + triglyceride (1-18:1, 2-16:1, 3-18:0) | lipid particle | 2.3.1.20, 2.3.1.22 | Dekkera_bruxellensis@Seq_2754 | -
r_3278: TAG lipase (1-18:1, 2-16:1, 3-18:0), lipid particle | triglyceride (1-18:1, 2-16:1, 3-18:0) + H2O -> H+ + stearate + diglyceride (1-18:1, 2-16:1) | lipid particle | 3.1.1.-, 3.1.1.3 | A0A3F2Y7W8_DEKBR or A0A3F2Y911_DEKBR | -
r_2430: diacylglycerol acyltransferase (1-18:1, 2-16:1, 3-18:1), lipid particle | oleoyl-CoA + diglyceride (1-18:1, 2-16:1) -> CoA + triglyceride (1-18:1, 2-16:1, 3-18:1) | lipid particle | 2.3.1.20, 2.3.1.22 | Dekkera_bruxellensis@Seq_2754 | -
r_3279: TAG lipase (1-18:1, 2-16:1, 3-18:1), lipid particle | triglyceride (1-18:1, 2-16:1, 3-18:1) + H2O -> H+ + oleate + diglyceride (1-18:1, 2-16:1) | lipid particle | 3.1.1.-, 3.1.1.3 | A0A3F2Y7W8_DEKBR or A0A3F2Y911_DEKBR | -
r_3299: DAG lipase (1-18:1, 2-16:1), lipid particle | diglyceride (1-18:1, 2-16:1) + H2O -> H+ + palmitoleate + 1-monoglyceride (18:1) | lipid particle | 3.1.1.3 | A0A3F2Y911_DEKBR | -
r_3311: MAG lipase (1-18:1), lipid particle | H2O + 1-monoglyceride (18:1) -> H+ + oleate + glycerol | lipid particle | 3.1.1.23 | A0A3F2Y4L5_DEKBR | -
r_2407: diacylglycerol acyltransferase (1-18:1, 2-18:1, 3-16:0), lipid particle | palmitoyl-CoA + diglyceride (1-18:1, 2-18:1) -> CoA + triglyceride (1-18:1, 2-18:1, 3-16:0) | lipid particle | 2.3.1.20, 2.3.1.22 | Dekkera_bruxellensis@Seq_2754 | -
r_3292: TAG lipase (1-18:1, 2-18:1, 3-16:0), lipid particle | triglyceride (1-18:1, 2-18:1, 3-16:0) + H2O -> H+ + palmitate + diglyceride (1-18:1, 2-18:1) | lipid particle | 3.1.1.-, 3.1.1.3 | A0A3F2Y7W8_DEKBR or A0A3F2Y911_DEKBR | -
r_2415: diacylglycerol acyltransferase (1-18:1, 2-18:1, 3-16:1), lipid particle | palmitoleoyl-CoA(4-) + diglyceride (1-18:1, 2-18:1) -> CoA + triglyceride (1-18:1, 2-18:1, 3-16:1) | lipid particle | 2.3.1.20, 2.3.1.22 | Dekkera_bruxellensis@Seq_2754 | -
r_3293: TAG lipase (1-18:1, 2-18:1, 3-16:1), lipid particle | triglyceride (1-18:1, 2-18:1, 3-16:1) + H2O -> H+ + palmitoleate + diglyceride (1-18:1, 2-18:1) | lipid particle | 3.1.1.-, 3.1.1.3 | A0A3F2Y7W8_DEKBR or A0A3F2Y911_DEKBR | -
r_2423: diacylglycerol acyltransferase (1-18:1, 2-18:1, 3-18:0), lipid particle | stearoyl-CoA + diglyceride (1-18:1, 2-18:1) -> CoA + triglyceride (1-18:1, 2-18:1, 3-18:0) | lipid particle | 2.3.1.20, 2.3.1.22 | Dekkera_bruxellensis@Seq_2754 | -
r_3294: TAG lipase (1-18:1, 2-18:1, 3-18:0), lipid particle | triglyceride (1-18:1, 2-18:1, 3-18:0) + H2O -> H+ + stearate + diglyceride (1-18:1, 2-18:1) | lipid particle | 3.1.1.-, 3.1.1.3 | A0A3F2Y7W8_DEKBR or A0A3F2Y911_DEKBR | -
r_2431: diacylglycerol acyltransferase (1-18:1, 2-18:1, 3-18:1), lipid particle | oleoyl-CoA + diglyceride (1-18:1, 2-18:1) -> CoA + triglyceride (1-18:1, 2-18:1, 3-18:1) | lipid particle | 2.3.1.20, 2.3.1.22 | Dekkera_bruxellensis@Seq_2754 | -
r_3295: TAG lipase (1-18:1, 2-18:1, 3-18:1), lipid particle | triglyceride (1-18:1, 2-18:1, 3-18:1) + H2O -> H+ + oleate + diglyceride (1-18:1, 2-18:1) | lipid particle | 3.1.1.-, 3.1.1.3 | A0A3F2Y7W8_DEKBR or A0A3F2Y911_DEKBR | -
r_3303: DAG lipase (1-18:1, 2-18:1), lipid particle | diglyceride (1-18:1, 2-18:1) + H2O -> H+ + oleate + 1-monoglyceride (18:1) | lipid particle | 3.1.1.3 | A0A3F2Y911_DEKBR | -